AGORA2 Streptococcus salivarius ERR2221359: Exchange/demand reaction
Organism: Streptococcus salivarius ERR2221359
137 reactions and 110 genes.

1. Demand for ATP, Cytosolic
   ATP + H2O => ADP + H+ + phosphate  (cytosol)

2. DNA replication
   => DNA replication  (cytosol)
   Genes: ERR2221359.contigs.RAST.CDS.925 and ERR2221359.contigs.RAST.CDS.1935 and ERR2221359.contigs.RAST.CDS.1372 and ERR2221359.contigs.RAST.CDS.1077 and ERR2221359.contigs.RAST.CDS.1479 and ERR2221359.contigs.RAST.CDS.1636 and ERR2221359.contigs.RAST.CDS.1904 and ERR2221359.contigs.RAST.CDS.1046 and ERR2221359.contigs.RAST.CDS.227 and ERR2221359.contigs.RAST.CDS.697 and ERR2221359.contigs.RAST.CDS.1638 and ERR2221359.contigs.RAST.CDS.122 and ERR2221359.contigs.RAST.CDS.1136 and ERR2221359.contigs.RAST.CDS.1858 and ERR2221359.contigs.RAST.CDS.1047 and unknown gene and (ERR2221359.contigs.RAST.CDS.181 or ERR2221359.contigs.RAST.CDS.2015) and ERR2221359.contigs.RAST.CDS.548 and ERR2221359.contigs.RAST.CDS.1363 and unknown gene and ERR2221359.contigs.RAST.CDS.370 and ERR2221359.contigs.RAST.CDS.1135 and ERR2221359.contigs.RAST.CDS.565

3. Protein biosynthesis
   => Protein biosynthesis  (cytosol)
   Genes: ERR2221359.contigs.RAST.CDS.1165 and ERR2221359.contigs.RAST.CDS.784 and ERR2221359.contigs.RAST.CDS.1234 and ERR2221359.contigs.RAST.CDS.1235 and ERR2221359.contigs.RAST.CDS.306 and ERR2221359.contigs.RAST.CDS.875 and ERR2221359.contigs.RAST.CDS.384 and ERR2221359.contigs.RAST.CDS.1251 and ERR2221359.contigs.RAST.CDS.1960 and ERR2221359.contigs.RAST.CDS.497 and ERR2221359.contigs.RAST.CDS.980 and ERR2221359.contigs.RAST.CDS.1351 and ERR2221359.contigs.RAST.CDS.1243 and ERR2221359.contigs.RAST.CDS.1237 and ERR2221359.contigs.RAST.CDS.511 and ERR2221359.contigs.RAST.CDS.1126 and ERR2221359.contigs.RAST.CDS.1300 and ERR2221359.contigs.RAST.CDS.1241 and ERR2221359.contigs.RAST.CDS.1236 and ERR2221359.contigs.RAST.CDS.1246 and ERR2221359.contigs.RAST.CDS.610 and ERR2221359.contigs.RAST.CDS.180 and ERR2221359.contigs.RAST.CDS.782 and ERR2221359.contigs.RAST.CDS.1247 and ERR2221359.contigs.RAST.CDS.1205 and ERR2221359.contigs.RAST.CDS.560 and ERR2221359.contigs.RAST.CDS.1144 and ERR2221359.contigs.RAST.CDS.127 and ERR2221359.contigs.RAST.CDS.1240 and ERR2221359.contigs.RAST.CDS.1262 and ERR2221359.contigs.RAST.CDS.1238 and ERR2221359.contigs.RAST.CDS.1353 and ERR2221359.contigs.RAST.CDS.989 and ERR2221359.contigs.RAST.CDS.436 and ERR2221359.contigs.RAST.CDS.307 and ERR2221359.contigs.RAST.CDS.1249 and ERR2221359.contigs.RAST.CDS.1254 and ERR2221359.contigs.RAST.CDS.409 and ERR2221359.contigs.RAST.CDS.1242 and ERR2221359.contigs.RAST.CDS.1496 and ERR2221359.contigs.RAST.CDS.1906 and ERR2221359.contigs.RAST.CDS.1248 and ERR2221359.contigs.RAST.CDS.410 and ERR2221359.contigs.RAST.CDS.1218 and ERR2221359.contigs.RAST.CDS.285 and ERR2221359.contigs.RAST.CDS.1656 and ERR2221359.contigs.RAST.CDS.988 and ERR2221359.contigs.RAST.CDS.1260 and (ERR2221359.contigs.RAST.CDS.1200 or ERR2221359.contigs.RAST.CDS.1000) and ERR2221359.contigs.RAST.CDS.1201 and ERR2221359.contigs.RAST.CDS.19 and ERR2221359.contigs.RAST.CDS.1080 and ERR2221359.contigs.RAST.CDS.1258 and ERR2221359.contigs.RAST.CDS.682 and ERR2221359.contigs.RAST.CDS.1207 and ERR2221359.contigs.RAST.CDS.1253 and ERR2221359.contigs.RAST.CDS.1259 and ERR2221359.contigs.RAST.CDS.1239 and ERR2221359.contigs.RAST.CDS.1162 and ERR2221359.contigs.RAST.CDS.207 and ERR2221359.contigs.RAST.CDS.542 and ERR2221359.contigs.RAST.CDS.1245 and ERR2221359.contigs.RAST.CDS.611 and unknown gene and ERR2221359.contigs.RAST.CDS.1252 and ERR2221359.contigs.RAST.CDS.1006 and ERR2221359.contigs.RAST.CDS.182 and ERR2221359.contigs.RAST.CDS.1250 and ERR2221359.contigs.RAST.CDS.383 and ERR2221359.contigs.RAST.CDS.783 and ERR2221359.contigs.RAST.CDS.969 and ERR2221359.contigs.RAST.CDS.654 and ERR2221359.contigs.RAST.CDS.642 and ERR2221359.contigs.RAST.CDS.286 and ERR2221359.contigs.RAST.CDS.1857 and ERR2221359.contigs.RAST.CDS.562 and ERR2221359.contigs.RAST.CDS.1244

4. RNA transcription
   => RNA transcription  (cytosol)
   Genes: ERR2221359.contigs.RAST.CDS.24 and unknown gene and ERR2221359.contigs.RAST.CDS.1303 and ERR2221359.contigs.RAST.CDS.566 and ERR2221359.contigs.RAST.CDS.1848 and ERR2221359.contigs.RAST.CDS.618 and ERR2221359.contigs.RAST.CDS.1096 and ERR2221359.contigs.RAST.CDS.33 and ERR2221359.contigs.RAST.CDS.34 and unknown gene and ERR2221359.contigs.RAST.CDS.1302 and ERR2221359.contigs.RAST.CDS.1261 and ERR2221359.contigs.RAST.CDS.1903

Boundary reactions, cytosol, leaves the system: 2-(Hydroxymethyl)phenol; 4-Hydroxy-benzyl alcohol; 5-deoxyribose; 5-Methylthio-D-ribose; Hydroquinone.

Boundary reactions, cytosol, both ways: 4,5-dihydroxy-2,3-pentanedione; Produced biomass; Peptidoglycan polymer (n-1 subunits).

Boundary reactions, extracellular space, both ways: meso-2,6-Diaminoheptanedioate; 4-Aminobenzoate; Acetate; Acetaldehyde; N-acetyl-D-glucosamine; (R)-Acetoin; Adenine; Adenosylcobalamin; L-alanine; L-alanyl-L-aspartate; L-alanyl-L-glutamine; L-alanyl-L-glutamate; L-alanylglycine; L-alanyl-L-histidine; L-alanyl-L-leucine; L-alanyl-L-threonine; L-arabinose; Arbutin; L-arginine; Arsenobetaine; L-asparagine; L-aspartate; Biotin; benzoate; Benzamide; calcium(2+); Cob(I)alamin; Cob(II)alamin; Cadmium; cellobiose; L-cysteinylglycine; Chloride; Carbon dioxide; Co2+; Cu2+; L-cysteine; Diacetyl; Ethanol; Fe2+; Fe3+; Folate; Formate; D-Fructose; Fumarate; galactitol; D-Glucosamine; D-glucose; L-glutamine; L-glutamate; Glycine; Glycyl-L-asparagine; Glycyl-L-aspartate; glycine betaine; Gly-Cys; Glycyl-L-glutamine; Glycyl-L-glutamate; Glycylleucine; Glycyl-L-methionine; Glycylphenylalanine; Glycylproline; Glycyl-L-tyrosine; Guanine; proton; Water; Hydrogen sulfide; Hg2+; L-histidine; Hypoxanthine; L-isoleucine; Inosine; potassium; L-lactate; Lactose; L-leucine; L-lysine; Maltose; Maltohexaose; maltotriose; D-Mannose; D-Methionine; L-methionine; L-methionyl-L-alanine; L-methionine-R-sulfoxide; L-Methionine Sulfoxide; magnesium; Mn2+; D-Mannitol; Menaquinone 7; Sodium; Nicotinate; Nicotinamide; Ammonium; NMN; O2; Lead; L-phenylalanine; Protoheme; hydrogenphosphate; (R)-Pantothenate; L-proline; Putrescine; pullulan (n=1200 repeat units, alpha-1,4 and alph-1,6 bounds); Pyridoxamine; Riboflavin; Salicin; D-glucitol; L-serine; sulfate; Spermidine; starch, structure 1 (1,6-{7[1,4-Glc], 4[1,4-Glc]}); starch, structure 2 (1,6-{2[1,4-Glc], [1,4-Glc]}); Succinate; Sucrose; Thiamin; L-threonine; Trehalose; L-tryptophan; L-tyrosine; uracil; Urea; L-valine; Xanthine; Zinc; 4-Hydroxybenzoate; D-Galactose.